NAD(+) biosynthesis in Erysipelothrix rhusiopathiae ATCC 19414

Class: Cofactor biosynthesis. Proteins placed by automatic annotation (unreviewed entries).

Sub-pathway: iminoaspartate from L-aspartate (dehydrogenase route)
Step 1 of 1: aspartate dehydrogenase (EC 1.4.1.21). Genes: nadX (HMPREF0357_11517, E7FXZ0)
  L-aspartate + NADP(+) + H2O = oxaloacetate + NH4(+) + NADPH + H(+) [RHEA:11784]
  L-aspartate + NAD(+) + H2O = oxaloacetate + NH4(+) + NADH + H(+) [RHEA:11788]

Sub-pathway: nicotinate D-ribonucleotide from nicotinate
Step 1 of 1: nicotinate phosphoribosyltransferase (EC 6.3.4.21). Genes: pncB (HMPREF0357_10539, E7FUV4)
  5-phospho-alpha-D-ribose 1-diphosphate + nicotinate + ATP + H2O = nicotinate beta-D-ribonucleotide + ADP + phosphate + diphosphate [RHEA:36163]

Sub-pathway: deamido-NAD(+) from nicotinate D-ribonucleotide
Step 1 of 1: nicotinate-nucleotide adenylyltransferase (EC 2.7.7.18); bis(5'-nucleosyl)-tetraphosphatase (symmetrical) (EC 3.6.1.41). Genes: nadD (HMPREF0357_10470, E7FV80)
  nicotinate beta-D-ribonucleotide + ATP + H(+) = deamido-NAD(+) + diphosphate [RHEA:22860]
  P(1),P(4)-bis(5'-adenosyl) tetraphosphate + H2O = 2 ADP + 2 H(+) [RHEA:24252]

Sub-pathway: NAD(+) from deamido-NAD(+) (L-Gln route)
Step 1 of 1: NAD(+) synthase (glutamine-hydrolyzing) (EC 6.3.5.1). Genes: nadE (HMPREF0357_11627, E7FYA0)
  deamido-NAD(+) + L-glutamine + ATP + H2O = L-glutamate + AMP + diphosphate + NAD(+) + H(+) [RHEA:24384]
